Organism: Physcomitrium patens
Source: MapMan bin assignment (MapMan store resource 542)

6-4-type photolyase (1):
pp3c22_7890v3.1

Class II photolyase (1):
pp3c5_3400v3.1

MapMan bin: DNA damage response > photoreactivation
Identifier: 14.9
Parent bin: DNA damage response
Child terms with annotated genes: DNA damage response > photoreactivation > 6-4-type photolyase (UVR3) (1); DNA damage response > photoreactivation > class II photolyase (PHR1) (1)
